Organism: Callithrix jacchus

Receptors in cell-cell communication lists:
- ADGRG6: listed by ConnectomeDB2025; inferred from the human pair; PMID 25118328
- CD47: listed by ConnectomeDB2025; inferred from the human pair; PMID 10493512
- DDR2: listed by ConnectomeDB2025; inferred from the human pair; PMID 9659900
- ENSCJAG00000019860: listed by ConnectomeDB2025; inferred from the human pair; PMID 9659900
- ITGA2: listed by ConnectomeDB2025; inferred from the human pair; PMID 10381815, 12123670
- ITGA5: listed by ConnectomeDB2025; inferred from the human pair; PMID 12682293
- ITGAV: listed by ConnectomeDB2025; inferred from the human pair; PMID 12842087, 14610079
- ITGB1: listed by ConnectomeDB2025; inferred from the human pair; PMID 10381815, 12682293
- ITGB3: listed by ConnectomeDB2025; inferred from the human pair; PMID 10493512, 14610079
- ITGB5: listed by ConnectomeDB2025; inferred from the human pair; PMID 14610079

Ligand: COL4A3